Transport, Outer Membrane Porin in Actinocatenispora sera NRRL B 24477
Subsystem of EMBL GEMs Actinocatenispora sera NRRL B 24477, a genome-scale metabolic model of Actinocatenispora sera NRRL B 24477. It holds 38 reactions.
The model file names no subsystems; reactions are grouped by the subsystem or pathway that their identifiers have in BiGG, VMH, KEGG or MetaCyc, so a group may be only a fragment of its pathway.

1. 23cAMP transport via diffusion (extracellular to periplasm)
   2',3'-Cyclic AMP [extracellular space] ⇌ 2',3'-Cyclic AMP [periplasm]

2. 23cCMP transport via diffusion (extracellular to periplasm)
   2',3'-Cyclic CMP [extracellular space] ⇌ 2',3'-Cyclic CMP [periplasm]

3. 23cGMP transport via diffusion (extracellular to periplasm)
   2',3'-Cyclic GMP [extracellular space] ⇌ 2',3'-Cyclic GMP [periplasm]

4. 23cUMP transport via diffusion (extracellular to periplasm)
   2',3'-Cyclic UMP [extracellular space] ⇌ 2',3'-Cyclic UMP [periplasm]

5. 3 hydroxyphenylacetic acid transport via diffusion extracellular to periplasm
   3 Hydroxyphenylacetic acid [extracellular space] ⇌ 3 Hydroxyphenylacetic acid [periplasm]

6. Adenine transport via diffusion (extracellular to periplasm)
   Adenine [extracellular space] ⇌ Adenine [periplasm]

7. Agmatine transport via diffusion (extracellular to periplasm)
   Agmatine [extracellular space] ⇌ Agmatine [periplasm]

8. Alpha-ketoglutarate transport via diffusion (extracellular to periplasm)
   2-Oxoglutarate [extracellular space] ⇌ 2-Oxoglutarate [periplasm]

9. D-alanyl-D-alanine (DalaDala) transport via diffusion (extracellular to periplasm)
   D-Alanyl-D-alanine [extracellular space] ⇌ D-Alanyl-D-alanine [periplasm]

10. GlcNAc-anhMurNAc transport via diffusion (extracellular to periplasm)
   N-Acetyl-D-glucosamine(anhydrous)N-Acetylmuramic acid [extracellular space] ⇌ N-Acetyl-D-glucosamine(anhydrous)N-Acetylmuramic acid [periplasm]

11. Arsenite transport via diffusion (extracellular to periplasm)
   Arsenite [extracellular space] ⇌ Arsenite [periplasm]

12. Cadmium (Cd+2) transport via diffusion (extracellular to periplasm)
   Cadmium [extracellular space] ⇌ Cadmium [periplasm]

13. Chloride (Cl-1) transport via diffusion (extracellular to periplasm)
   Chloride [extracellular space] ⇌ Chloride [periplasm]

14. Cobalt (Co+2) transport via diffusion (extracellular to periplasm)
   Co2+ [extracellular space] ⇌ Co2+ [periplasm]

15. L-carnitine transport via diffusion (extracellular to periplasm)
   L-Carnitine [extracellular space] ⇌ L-Carnitine [periplasm]

16. Decanoate transport via diffusion (extracellular to periplasm)
   Decanoate (n-C10:0) [extracellular space] ⇌ Decanoate (n-C10:0) [periplasm]

17. D-lactate transport via diffusion (extracellular to periplasm)
   D-Lactate [extracellular space] ⇌ D-Lactate [periplasm]

18. Iron (II) transport via diffusion (extracellular to periplasm)
   Fe2+ [extracellular space] ⇌ Fe2+ [periplasm]

19. Glycero-3-phosphoethanolamine transport via diffusion (extracellular to periplasm)
   Sn-Glycero-3-phosphoethanolamine [extracellular space] ⇌ Sn-Glycero-3-phosphoethanolamine [periplasm]

20. Glucose transport via diffusion (extracellular to periplasm)
   D-Glucose [extracellular space] ⇌ D-Glucose [periplasm]

21. L-glutamate transport via diffusion (extracellular to periplasm)
   L-Glutamate [extracellular space] ⇌ L-Glutamate [periplasm]

22. Glycine betaine transport via diffusion (extracellular to periplasm)
   Glycine betaine [extracellular space] ⇌ Glycine betaine [periplasm]

23. Guanosine transport via diffusion (extracellular to periplasm)
   Guanosine [extracellular space] ⇌ Guanosine [periplasm]

24. Glutathione transport via diffusion (extracellular to periplasm)
   Reduced glutathione [extracellular space] ⇌ Reduced glutathione [periplasm]

25. H2O transport via diffusion (extracellular to periplasm)
   H2O [extracellular space] ⇌ H2O [periplasm]
   Genes: none (spontaneous)

26. L-leucine transport via diffusion (extracellular to periplasm)
   L-Leucine [extracellular space] ⇌ L-Leucine [periplasm]

27. L-lactate transport via diffusion (extracellular to periplasm)
   L-Lactate [extracellular space] ⇌ L-Lactate [periplasm]

28. Magnesium (Mg+2) transport via diffusion (extracellular to periplasm)
   Magnesium [extracellular space] ⇌ Magnesium [periplasm]

29. Manganese (Mn+2) transport via diffusion (extracellular to periplasm)
   Mn2+ [extracellular space] ⇌ Mn2+ [periplasm]

30. Ammonia transport via diffusion (extracellular to periplasm)
   Ammonium [extracellular space] ⇌ Ammonium [periplasm]
   Genes: none (spontaneous)

31. Nickel transport via diffusion (extracellular to periplasm)
   Nickel [extracellular space] ⇌ Nickel [periplasm]

32. Octanoate transport via diffusion (extracellular to periplasm)
   Octanoate (n-C8:0) [extracellular space] ⇌ Octanoate (n-C8:0) [periplasm]

33. L-Prolinylglycine transport via diffusion (extracellular to periplasm)
   L-Prolinylglycine [extracellular space] ⇌ L-Prolinylglycine [periplasm]

34. Ribose transport via diffusion (extracellular to periplasm)
   D-Ribose [extracellular space] ⇌ D-Ribose [periplasm]

35. Shikimate transport via diffusion (extracellular to periplasm)
   Shikimate [extracellular space] ⇌ Shikimate [periplasm]

36. Spermidine transport via diffusion (extracellular to periplasm)
   Spermidine [extracellular space] ⇌ Spermidine [periplasm]

37. UMP transport via diffusion (extracellular to periplasm)
   UMP [extracellular space] ⇌ UMP [periplasm]

38. D-xylose transport via diffusion (extracellular to periplasm)
   D-Xylose [extracellular space] ⇌ D-Xylose [periplasm]